Arginine biosynthesis in Rosistilla oblonga CA51

Genome GCF_007751715.1 (Planctomycetota); 12 of 12 orthologous groups present.

- ArgA, N-acetylglutamate synthase (COG1246; EC 2.3.1.1): CA51_RS25170 (WP_145123857.1, 137 aa)
  L-glutamate + acetyl-CoA = N-acetyl-L-glutamate + CoA + H(+)
- ArgJ, Glutamate N-acetyltransferase (ornithine transacetylase) (COG1364; EC 2.3.1.1;EC 2.3.1.35): CA51_RS17255 (WP_145122470.1, 395 aa)
  L-glutamate + acetyl-CoA = N-acetyl-L-glutamate + CoA + H(+); N(2)-acetyl-L-ornithine + L-glutamate = N-acetyl-L-glutamate + L-ornithine
- ArgB, N-acetylglutamate kinase (COG0548; EC 2.7.2.8): CA51_RS10475 (WP_145120317.1, 293 aa)
  N-acetyl-L-glutamate + ATP = N-acetyl-L-glutamyl 5-phosphate + ADP
- ArgC, N-acetyl-gamma-glutamylphosphate reductase (COG0002; EC 1.2.1.38): CA51_RS14150 (WP_145121630.1, 336 aa)
  N-acetyl-L-glutamate 5-semialdehyde + phosphate + NADP(+) = N-acetyl-L-glutamyl 5-phosphate + NADPH + H(+)
- ArgD, Acetylornithine aminotransferase (COG0160; EC 2.6.1.11): CA51_RS15935 (WP_231745728.1, 476 aa)
  N(2)-acetyl-L-ornithine + 2-oxoglutarate = N-acetyl-L-glutamate 5-semialdehyde + L-glutamate
- ArgD, Acetylornithine aminotransferase (COG4992; EC 2.6.1.11;EC 2.6.1.17): CA51_RS10470 (WP_231746108.1, 403 aa)
  N(2)-acetyl-L-ornithine + 2-oxoglutarate = N-acetyl-L-glutamate 5-semialdehyde + L-glutamate; N-succinyl-(2S,6S)-2,6-diaminopimelate + 2-oxoglutarate = (S)-2-succinylamino-6-oxoheptanedioate + L-glutamate
- ArgE, Acetylornithine deacetylase (COG0624; EC 3.5.1.16): CA51_RS01135 (WP_197451505.1, 394 aa), CA51_RS03455 (WP_145117828.1, 456 aa), CA51_RS09100 (WP_231746086.1, 414 aa), CA51_RS18785 (WP_197451308.1, 408 aa), CA51_RS25175 (WP_145123858.1, 384 aa)
  N(2)-acetyl-L-ornithine + H2O = L-ornithine + acetate
- CarA, Carbamoylphosphate synthase small subunit (COG0505; EC 6.3.5.5): CA51_RS06685 (WP_145118952.1, 376 aa)
  hydrogencarbonate + L-glutamine + 2 ATP + H2O = carbamoyl phosphate + L-glutamate + 2 ADP + phosphate + 2 H(+)
- CarB, Carbamoylphosphate synthase large subunit (COG0458; EC 6.3.5.5): CA51_RS15420 (WP_145122077.1, 1081 aa)
  hydrogencarbonate + L-glutamine + 2 ATP + H2O = carbamoyl phosphate + L-glutamate + 2 ADP + phosphate + 2 H(+)
- ArgF, Ornithine carbamoyltransferase (COG0078; EC 2.1.3.3): CA51_RS10465 (WP_145120315.1, 311 aa)
  carbamoyl phosphate + L-ornithine = L-citrulline + phosphate + H(+)
- ArgG, Argininosuccinate synthase (COG0137; EC 6.3.4.5): CA51_RS04195 (WP_145118075.1, 404 aa)
  L-citrulline + L-aspartate + ATP = 2-(N(omega)-L-arginino)succinate + AMP + diphosphate + H(+)
- ArgH, Argininosuccinate lyase (COG0165; EC 4.3.2.1): CA51_RS14010 (WP_145121584.1, 458 aa)
  2-(N(omega)-L-arginino)succinate = fumarate + L-arginine
